Valine, leucine and isoleucine biosynthesis - Simiduia agarivorans
KEGG pathway saga00290
Organism: Simiduia agarivorans (Prokaryotes > Bacteria > other Gammaproteobacteria > Simiduia)
Projected from a reference pathway through KEGG orthologs, so not all of it need apply to this organism.
Class: Metabolism > Amino acid metabolism

[Valine/isoleucine biosynthesis, pyruvate => valine / 2-oxobutanoate => isoleucine (module M00019, complete in this genome)]
(1) Pyruvate => (S)-2-Acetolactate. (S)-2-Acetolactate + CO2 <=> 2 Pyruvate (R00226, EC 2.2.1.6). Catalysed by acetolactate synthase I/II/III large subunit: M5M_06865, M5M_10885, M5M_15015, M5M_17685, M5M_18415; acetolactate synthase I/III small subunit: ilvH (M5M_17680).
(2) (S)-2-Acetolactate <=> 3-Hydroxy-3-methyl-2-oxobutanoic acid (R05071, EC 1.1.1.86). Catalysed by ketol-acid reductoisomerase: M5M_17675.
(3) 3-Hydroxy-3-methyl-2-oxobutanoic acid <=> (R)-2,3-Dihydroxy-3-methylbutanoate. (R)-2,3-Dihydroxy-3-methylbutanoate + NADP+ <=> 3-Hydroxy-3-methyl-2-oxobutanoic acid + NADPH + H+ (R04440, EC 1.1.1.86). Catalysed by ketol-acid reductoisomerase: M5M_17675.
- Alternative to steps 2-3: (S)-2-Acetolactate => (R)-2,3-Dihydroxy-3-methylbutanoate. (R)-2,3-Dihydroxy-3-methylbutanoate + NADP+ <=> (S)-2-Acetolactate + NADPH + H+ (R04439, EC 1.1.1.86). Catalysed by ketol-acid reductoisomerase: M5M_17675.
(4) (R)-2,3-Dihydroxy-3-methylbutanoate => 3-Methyl-2-oxobutanoic acid. (R)-2,3-Dihydroxy-3-methylbutanoate <=> 3-Methyl-2-oxobutanoic acid + H2O (R04441, EC 4.2.1.9). Catalysed by dihydroxy-acid dehydratase: M5M_13600.
(5) 3-Methyl-2-oxobutanoic acid => L-Valine. L-Valine + 2-Oxoglutarate <=> 3-Methyl-2-oxobutanoic acid + L-Glutamate (R01214, EC 2.6.1.42). Catalysed by branched-chain amino acid aminotransferase: M5M_13640.
(6) New starting compound: 2-Oxobutanoate => (S)-2-Aceto-2-hydroxybutanoate. Pyruvate + 2-Oxobutanoate <=> (S)-2-Aceto-2-hydroxybutanoate + CO2 (R08648, EC 2.2.1.6). Catalysed by acetolactate synthase I/II/III large subunit: M5M_06865, M5M_10885, M5M_15015, M5M_17685, M5M_18415; acetolactate synthase I/III small subunit: ilvH.
(7) (S)-2-Aceto-2-hydroxybutanoate <=> (R)-3-Hydroxy-3-methyl-2-oxopentanoate (R05069, EC 1.1.1.86). Catalysed by ketol-acid reductoisomerase: M5M_17675.
(8) (R)-3-Hydroxy-3-methyl-2-oxopentanoate <=> (R)-2,3-Dihydroxy-3-methylpentanoate. (R)-2,3-Dihydroxy-3-methylpentanoate + NADP+ <=> (R)-3-Hydroxy-3-methyl-2-oxopentanoate + NADPH + H+ (R05068, EC 1.1.1.86). Catalysed by ketol-acid reductoisomerase: M5M_17675.
(9) (R)-2,3-Dihydroxy-3-methylpentanoate => (S)-3-Methyl-2-oxopentanoic acid. (R)-2,3-Dihydroxy-3-methylpentanoate <=> (S)-3-Methyl-2-oxopentanoic acid + H2O (R05070, EC 4.2.1.9). Catalysed by dihydroxy-acid dehydratase: M5M_13600.
(10) (S)-3-Methyl-2-oxopentanoic acid => L-Isoleucine. L-Isoleucine + 2-Oxoglutarate <=> (S)-3-Methyl-2-oxopentanoic acid + L-Glutamate (R02199, EC 2.6.1.42). Catalysed by branched-chain amino acid aminotransferase: M5M_13640.

[Leucine biosynthesis, 2-oxoisovalerate => 2-oxoisocaproate (module M00432, complete in this genome)]
(1) 3-Methyl-2-oxobutanoic acid + Acetyl-CoA => alpha-Isopropylmalate. alpha-Isopropylmalate + CoA <=> Acetyl-CoA + 3-Methyl-2-oxobutanoic acid + H2O (R01213, EC 2.3.3.13). Catalysed by 2-isopropylmalate synthase: M5M_08590.
(2) alpha-Isopropylmalate <=> (2R,3S)-3-Isopropylmalate. alpha-Isopropylmalate <=> 2-Isopropylmaleate + H2O (R03968, EC 4.2.1.33). Catalysed by 3-isopropylmalate/(R)-2-methylmalate dehydratase large subunit: M5M_00565; 3-isopropylmalate/(R)-2-methylmalate dehydratase small subunit: M5M_00570. Then: (2R,3S)-3-Isopropylmalate <=> 2-Isopropylmaleate + H2O (R04001, EC 4.2.1.33). Catalysed by 3-isopropylmalate/(R)-2-methylmalate dehydratase large subunit: M5M_00565; 3-isopropylmalate/(R)-2-methylmalate dehydratase small subunit: M5M_00570.
(3) (2R,3S)-3-Isopropylmalate => 4-Methyl-2-oxopentanoate. (2R,3S)-3-Isopropylmalate + NAD+ <=> (2S)-2-Isopropyl-3-oxosuccinate + NADH + H+ (R04426, EC 1.1.1.85). Catalysed by 3-isopropylmalate dehydrogenase: M5M_00575. Then: 4-Methyl-2-oxopentanoate + CO2 <=> (2S)-2-Isopropyl-3-oxosuccinate (R01652). Non-enzymatic.

[Isoleucine biosynthesis, pyruvate => 2-oxobutanoate (module M00535, partly present)]
(1) Pyruvate => (R)-2-Methylmalate. Reaction R07399. No gene is listed for this step.
(2) (R)-2-Methylmalate => 2-Methylmaleate. (R)-2-Methylmalate <=> 2-Methylmaleate + H2O (R03896, EC 4.2.1.35). Catalysed by 3-isopropylmalate/(R)-2-methylmalate dehydratase large subunit: M5M_00565; 3-isopropylmalate/(R)-2-methylmalate dehydratase small subunit: M5M_00570.
(3) 2-Methylmaleate => D-erythro-3-Methylmalate. 2-Methylmaleate + H2O <=> D-erythro-3-Methylmalate (R03898, EC 4.2.1.35). Catalysed by 3-isopropylmalate/(R)-2-methylmalate dehydratase large subunit: M5M_00565; 3-isopropylmalate/(R)-2-methylmalate dehydratase small subunit: M5M_00570.
(4) D-erythro-3-Methylmalate => 2-Oxobutanoate. 2-Oxobutanoate + CO2 + NADH + H+ <=> D-erythro-3-Methylmalate + NAD+ (R00994, EC 1.1.1.85). Catalysed by 3-isopropylmalate dehydrogenase: M5M_00575.

[Further reactions]
- L-Threonine => 2-Oxobutanoate. L-Threonine <=> 2-Oxobutanoate + Ammonia (R00996, EC 4.3.1.19). Catalysed by threonine dehydratase: M5M_14135, M5M_15870.
- 3-Methyl-2-oxobutanoic acid <=> L-Valine. L-Valine + Pyruvate <=> 3-Methyl-2-oxobutanoic acid + L-Alanine (R01215, EC 2.6.1.66). Catalysed by valine--pyruvate aminotransferase: M5M_05525; alanine-synthesizing transaminase: M5M_04125.
- 3-Methyl-2-oxobutanoic acid => L-Valine. L-Valine + H2O + NAD+ <=> 3-Methyl-2-oxobutanoic acid + Ammonia + NADH + H+ (R01434, EC 1.4.1.9). Catalysed by leucine dehydrogenase: M5M_18625.
- (S)-3-Methyl-2-oxopentanoic acid => L-Isoleucine. L-Isoleucine + NAD+ + H2O <=> (S)-3-Methyl-2-oxopentanoic acid + Ammonia + NADH + H+ (R02196, EC 1.4.1.9). Catalysed by leucine dehydrogenase: M5M_18625.
- L-Leucine <=> 4-Methyl-2-oxopentanoate. L-Leucine + H2O + NAD+ <=> 4-Methyl-2-oxopentanoate + Ammonia + NADH + H+ (R01088, EC 1.4.1.9). Catalysed by leucine dehydrogenase: M5M_18625.
- L-Leucine <=> 4-Methyl-2-oxopentanoate. L-Leucine + 2-Oxoglutarate <=> 4-Methyl-2-oxopentanoate + L-Glutamate (R01090, EC 2.6.1.42). Catalysed by branched-chain amino acid aminotransferase: M5M_13640.

[Modules complete in this genome]
- Valine/isoleucine biosynthesis, pyruvate => valine / 2-oxobutanoate => isoleucine (M00019)
- Isoleucine biosynthesis, threonine => 2-oxobutanoate => isoleucine (M00570)
- Leucine biosynthesis, 2-oxoisovalerate => 2-oxoisocaproate (M00432)
